Organism: Mus musculus (translated from human by orthology)
Evidence: text mining, prediction, high-throughput screens or automatic expansion of pathway diagrams; not curated as such by hand

Text-mined or predicted regulation:
1. Transcription factors without a cited paper, each regulates transcription of [this gene product]: Cebpa, Ctcf, Fos, Foxa1, Foxp1, Gata2, Hnf4a, Sox2 [PAZAR, DoRothEA confidence D]

Target: Col4a5
Identifier: Q63ZW6
Protein name: Collagen alpha-5(IV) chain